Pathway: Cationic antimicrobial peptide (CAMP) resistance - Paracoccus seriniphilus
KEGG pathway psew01503
Organism: Paracoccus seriniphilus (Prokaryotes > Bacteria > Alphaproteobacteria > Paracoccus)
The steps and any description are KEGG's general ones. This genome's genes are matched to them by orthology.
Class: Human Diseases > Drug resistance: antimicrobial

Cationic antimicrobial peptides (CAMPs) play an important role in host defense against microbial infection and are key components of the innate immune response. These are found among all classes of life ranging from prokaryotes to humans. In addition to the natural peptides, thousands of synthetic variants have been produced. CAMPs weaken the integrity of the bacterial inner and outer membranes and subsequently kill bacterial cells. On the other hand, bacteria have developed a number of mechanisms against CAMPs. These resistance mechanisms include decreased affinity to CAMPs by substitution of anionic cell surface constituents with cationic molecules; biosynthesis and crosslinking of cell envelope components; external trapping mechanisms that bind or neutralize the CAMPs by direct secretion of proteins, or the release of CAMPs binding molecules from the host cell surface; membrane efflux pumps; and production of peptidases.

Interactions and regulation (reference wiring, genes placed by orthology):
Key: -> activation, -| inhibition, => induced expression, =| repressed expression, --- binding, -+- dissociation, ..> indirect effect, -/- lost interaction, ... state change.
JHW44_04500 [acrA]/JHW44_17320 [acrA] --- JHW44_17315 [acrB]/JHW44_04505 [acrB]
the complex of JHW44_04500 [acrA]/JHW44_17320 [acrA] + JHW44_17315 [acrB]/JHW44_04505 [acrB] --- JHW44_10275 [tolC]
lpxA -> KDO2-lipid A

Genes:
JHW44_04720: N-acetylmuramoyl-L-alanine amidase [K01448; EC 3.5.1.28]
JHW44_06265: DegQ family serine endoprotease [K04771; EC 3.4.21.107]
JHW44_04500: efflux RND transporter periplasmic adaptor subunit [K03585]
JHW44_17320: efflux RND transporter periplasmic adaptor subunit [K03585]
JHW44_17315: efflux RND transporter permease subunit [K18138]
JHW44_04505: efflux RND transporter permease subunit [K18138]
JHW44_10275: TolC family outer membrane protein [K12340]
lpxA (JHW44_07540): acyl-ACP--UDP-N-acetylglucosamine O-acyltransferase [K00677; EC 2.3.1.129]
